7-cyano-7-deazaguanine biosynthesis in Lujinxingia vulgaris

Class: Purine metabolism. Proteins placed by automatic annotation (unreviewed entries).

Member: 6-carboxytetrahydropterin synthase (EC 4.1.2.50). Genes: queD (FRC98_03810, A0A5C6XF76)
  7,8-dihydroneopterin 3'-triphosphate + H2O = 6-carboxy-5,6,7,8-tetrahydropterin + triphosphate + acetaldehyde + 2 H(+) [RHEA:27966]
Member: 7-carboxy-7-deazaguanine synthase (EC 4.3.99.3). Genes: queE (FRC98_17680, A0A5C6XCY8)
  6-carboxy-5,6,7,8-tetrahydropterin + H(+) = 7-carboxy-7-carbaguanine + NH4(+) [RHEA:27974]
